A KEGG organism pathway
Organism: Pseudomonas piscis (Prokaryotes > Bacteria > other Gammaproteobacteria > Pseudomonas)
Genes are placed on KEGG's reference pathway by orthology. The organism may not use every step.

Reactions:
  L-Glutamate => L-Glutamyl 5-phosphate. ATP + L-Glutamate <=> ADP + L-Glutamyl 5-phosphate (R00239, EC 2.7.2.11). Catalysed by glutamate 5-kinase: proB (QL104_27105).
  L-Glutamyl 5-phosphate => L-Glutamate 5-semialdehyde. L-Glutamate 5-semialdehyde + Orthophosphate + NADP+ <=> L-Glutamyl 5-phosphate + NADPH + H+ (R03313, EC 1.2.1.41). Catalysed by glutamate-5-semialdehyde dehydrogenase: QL104_27735.

The pathway described above: Carbapenem biosynthesis - Pseudomonas piscis
KEGG pathway ppii00332
Class: Metabolism > Biosynthesis of other secondary metabolites
